Phenylalanine, tyrosine and tryptophan biosynthesis - Brucella canis ATCC 23365
KEGG pathway bcs00400
Organism: Brucella canis ATCC 23365 (Prokaryotes > Bacteria > Alphaproteobacteria > Brucella)
The steps and any description are KEGG's general ones. This genome's genes are matched to them by orthology.
Class: Metabolism > Amino acid metabolism

## Shikimate pathway, phosphoenolpyruvate + erythrose-4P => chorismate (module M00022, complete in this genome)
(1) Phosphoenolpyruvate + D-Erythrose 4-phosphate => 2-Dehydro-3-deoxy-D-arabino-heptonate 7-phosphate. Phosphoenolpyruvate + D-Erythrose 4-phosphate + H2O <=> 2-Dehydro-3-deoxy-D-arabino-heptonate 7-phosphate + Orthophosphate (R01826, EC 2.5.1.54). Catalysed by 3-deoxy-7-phosphoheptulonate synthase: BCAN_A1028.
(2) 2-Dehydro-3-deoxy-D-arabino-heptonate 7-phosphate => 3-Dehydroquinate. 2-Dehydro-3-deoxy-D-arabino-heptonate 7-phosphate <=> 3-Dehydroquinate + Orthophosphate (R03083, EC 4.2.3.4). Catalysed by 3-dehydroquinate synthase: aroB (BCAN_A2074).
(3) 3-Dehydroquinate <=> 3-Dehydroshikimate. 3-Dehydroquinate <=> 3-Dehydroshikimate + H2O (R03084, EC 4.2.1.10). Catalysed by 3-dehydroquinate dehydratase II: aroQ (BCAN_A0921).
(4) 3-Dehydroshikimate <=> Shikimate. Shikimate + NADP+ <=> 3-Dehydroshikimate + NADPH + H+ (R02413, EC 1.1.1.25). Catalysed by shikimate dehydrogenase: aroE (BCAN_A2115).
(5) Shikimate => Shikimate 3-phosphate. ATP + Shikimate <=> ADP + Shikimate 3-phosphate (R02412, EC 2.7.1.71). Catalysed by shikimate kinase: aroK (BCAN_A2075).
(6) Shikimate 3-phosphate <=> 5-O-(1-Carboxyvinyl)-3-phosphoshikimate. Phosphoenolpyruvate + Shikimate 3-phosphate <=> Orthophosphate + 5-O-(1-Carboxyvinyl)-3-phosphoshikimate (R03460, EC 2.5.1.19). Catalysed by 3-phosphoshikimate 1-carboxyvinyltransferase: aroA (BCAN_A0026).
(7) 5-O-(1-Carboxyvinyl)-3-phosphoshikimate => Chorismate. 5-O-(1-Carboxyvinyl)-3-phosphoshikimate <=> Chorismate + Orthophosphate (R01714, EC 4.2.3.5). Catalysed by chorismate synthase: aroC (BCAN_A0432).

## Tryptophan biosynthesis, chorismate => tryptophan (module M00023, complete in this genome)
(1) Chorismate => Anthranilate. Chorismate + Ammonia <=> Anthranilate + Pyruvate + H2O (R00985, EC 4.1.3.27). Catalysed by anthranilate synthase: BCAN_A1606. Alternatively: Chorismate + L-Glutamine <=> Anthranilate + Pyruvate + L-Glutamate (R00986, EC 4.1.3.27). Catalysed by anthranilate synthase: BCAN_A1606.
(2) Anthranilate <=> N-(5-Phospho-D-ribosyl)anthranilate. N-(5-Phospho-D-ribosyl)anthranilate + Diphosphate <=> Anthranilate + 5-Phospho-alpha-D-ribose 1-diphosphate (R01073, EC 2.4.2.18). Catalysed by anthranilate phosphoribosyltransferase: trpD (BCAN_A1159).
(3) N-(5-Phospho-D-ribosyl)anthranilate <=> 1-(2-Carboxyphenylamino)-1-deoxy-D-ribulose 5-phosphate (R03509, EC 5.3.1.24). Catalysed by phosphoribosylanthranilate isomerase: trpF (BCAN_A2155).
(4) 1-(2-Carboxyphenylamino)-1-deoxy-D-ribulose 5-phosphate <=> Indoleglycerol phosphate. 1-(2-Carboxyphenylamino)-1-deoxy-D-ribulose 5-phosphate <=> Indoleglycerol phosphate + CO2 + H2O (R03508, EC 4.1.1.48). Catalysed by indole-3-glycerol phosphate synthase: trpC (BCAN_A1160).
(5) Indoleglycerol phosphate <=> L-Tryptophan. L-Serine + Indoleglycerol phosphate <=> L-Tryptophan + D-Glyceraldehyde 3-phosphate + H2O (R02722, EC 4.2.1.20). Catalysed by tryptophan synthase alpha chain: trpA (BCAN_A2152); tryptophan synthase beta chain: trpB (BCAN_A2154).

## Phenylalanine biosynthesis, chorismate => phenylpyruvate => phenylalanine (module M00024, partly present)
(1) Chorismate <=> Prephenate (R01715, EC 5.4.99.5). Catalysed by chorismate mutase: BCAN_A1863.
(2) Prephenate => Phenylpyruvate. Prephenate <=> Phenylpyruvate + H2O + CO2 (R01373, EC 4.2.1.51). Catalysed by prephenate dehydratase: pheA (BCAN_A0039).
(3) Phenylpyruvate <=> L-Phenylalanine. L-Phenylalanine + 2-Oxoglutarate <=> Phenylpyruvate + L-Glutamate (R00694, EC 2.6.1.1, 2.6.1.9). Catalysed by aspartate aminotransferase: aspC (BCAN_A1532); histidinol-phosphate aminotransferase: hisC (BCAN_A0649), hisC (BCAN_A2032).

## Further reactions
  Prephenate <=> 3-(4-Hydroxyphenyl)pyruvate. Prephenate + NAD+ <=> 3-(4-Hydroxyphenyl)pyruvate + CO2 + NADH + H+ (R01728, EC 1.3.1.12). Catalysed by cyclohexadieny/prephenate dehydrogenase: BCAN_A2033.
  3-(4-Hydroxyphenyl)pyruvate <=> L-Tyrosine. L-Tyrosine + 2-Oxoglutarate <=> 3-(4-Hydroxyphenyl)pyruvate + L-Glutamate (R00734, EC 2.6.1.1, 2.6.1.9). Catalysed by aspartate aminotransferase: aspC; histidinol-phosphate aminotransferase: hisC.
  L-Arogenate => L-Tyrosine. L-Arogenate + NAD+ <=> L-Tyrosine + CO2 + NADH + H+ (R00732, EC 1.3.1.43). Catalysed by cyclohexadieny/prephenate dehydrogenase: BCAN_A2033.
  L-Arogenate => L-Phenylalanine. L-Arogenate <=> L-Phenylalanine + H2O + CO2 (R00691, EC 4.2.1.51). Catalysed by prephenate dehydratase: pheA.
  Indoleglycerol phosphate <=> Indole. Indoleglycerol phosphate <=> Indole + D-Glyceraldehyde 3-phosphate (R02340, EC 4.2.1.20). Catalysed by tryptophan synthase alpha chain: trpA; tryptophan synthase beta chain: trpB.
  Indole => L-Tryptophan. L-Serine + Indole <=> L-Tryptophan + H2O (R00674, EC 4.2.1.20). Catalysed by tryptophan synthase alpha chain: trpA; tryptophan synthase beta chain: trpB.

## Compounds on the reference map, across all species
Phosphoenolpyruvate; L-Tryptophan; L-Phenylalanine; L-Tyrosine; Anthranilate; 5-Phospho-alpha-D-ribose 1-diphosphate; Phenylpyruvate; 3,4-Dihydroxybenzoate; Chorismate; Prephenate; D-Erythrose 4-phosphate; Quinate; D-Fructose 1,6-bisphosphate; L-Aspartate 4-semialdehyde; Indole; Shikimate; 3-Hydroxybenzoate; L-Arogenate; 3-Dehydroquinate; D-Fructose 1-phosphate; 3-(4-Hydroxyphenyl)pyruvate; 5-O-(1-Carboxyvinyl)-3-phosphoshikimate; 1-(2-Carboxyphenylamino)-1-deoxy-D-ribulose 5-phosphate; 3-Dehydroshikimate; Shikimate 3-phosphate; Indoleglycerol phosphate; N-(5-Phospho-D-ribosyl)anthranilate; 2-Dehydro-3-deoxy-D-arabino-heptonate 7-phosphate; 6-Deoxy-5-ketofructose 1-phosphate; 2-Amino-3,7-dideoxy-D-threo-hept-6-ulosonic acid; L-Homophenylalanine; 2-Oxo-4-phenylbutyric acid; 2-Benzylmalic acid; 3-Benzylmalic acid; (4R,5R)-4,5-Dihydroxycyclohexa-1(6),2-diene-1-carboxylate

## Modules complete in this genome
  Shikimate pathway, phosphoenolpyruvate + erythrose-4P => chorismate (M00022)
  Tryptophan biosynthesis, chorismate => tryptophan (M00023)

## Related pathways
  Glycolysis / Gluconeogenesis; Pentose phosphate pathway; Ubiquinone and other terpenoid-quinone biosynthesis; Tyrosine metabolism; Phenylalanine metabolism; Benzoate degradation; Tryptophan metabolism; Carbon fixation by Calvin cycle; Folate biosynthesis; Biosynthesis of siderophore group nonribosomal peptides
